UMP biosynthesis via de novo pathway in Streptococcus varani

Class: Pyrimidine metabolism. Proteins placed by automatic annotation (unreviewed entries).

Sub-pathway: (S)-dihydroorotate from bicarbonate
Step 1 of 3: carbamoyl-phosphate synthase (glutamine-hydrolyzing) (EC 6.3.5.5); glutaminase (EC 3.5.1.2). Genes: carA (BN1356_00815, A0A0E4CSE9)
  hydrogencarbonate + L-glutamine + 2 ATP + H2O = carbamoyl phosphate + L-glutamate + 2 ADP + phosphate + 2 H(+) [RHEA:18633]
  L-glutamine + H2O = L-glutamate + NH4(+) [RHEA:15889]
Step 1 of 3: carbamoyl-phosphate synthase (glutamine-hydrolyzing) (EC 6.3.5.5); carbamoyl-phosphate synthase (ammonia) (EC 6.3.4.16). Genes: carB_2 (BN1356_00814, A0A0E4H4R0)
  hydrogencarbonate + L-glutamine + 2 ATP + H2O = carbamoyl phosphate + L-glutamate + 2 ADP + phosphate + 2 H(+) [RHEA:18633]
  hydrogencarbonate + NH4(+) + 2 ATP = carbamoyl phosphate + 2 ADP + phosphate + 2 H(+) [RHEA:18029]
Step 2 of 3: aspartate carbamoyltransferase (EC 2.1.3.2). Genes: pyrB (BN1356_00816, A0A0E4H3E8)
  carbamoyl phosphate + L-aspartate = N-carbamoyl-L-aspartate + phosphate + H(+) [RHEA:20013]
Step 3 of 3: dihydroorotase (EC 3.5.2.3). Genes: pyrC (BN1356_00847, A0A0E3WEX8)
  (S)-dihydroorotate + H2O = N-carbamoyl-L-aspartate + H(+) [RHEA:24296]

Sub-pathway: orotate from (S)-dihydroorotate (NAD(+) route)
Step 1 of 1: dihydroorotate dehydrogenase (NAD(+)) (EC 1.3.1.14). Genes: pyrD1 (BN1356_00859, A0A0E4H7I5)
  (S)-dihydroorotate + NAD(+) = orotate + NADH + H(+) [RHEA:13513]
  (S)-dihydroorotate + A = orotate + AH2 [RHEA:18073]

Sub-pathway: UMP from orotate
Step 1 of 2: orotate phosphoribosyltransferase (EC 2.4.2.10). Genes: pyrE (BN1356_00856, A0A0E4H446)
  orotidine 5'-phosphate + diphosphate = orotate + 5-phospho-alpha-D-ribose 1-diphosphate [RHEA:10380]
Step 2 of 2: orotidine-5'-phosphate decarboxylase (EC 4.1.1.23). Genes: pyrF (BN1356_00858, A0A0E4CSG3)
  orotidine 5'-phosphate + H(+) = UMP + CO2 [RHEA:11596]

Not placed at a step:
Other members. Genes: pyrK (BN1356_00860, A0A0E4CSD4)
